Organism: Mus musculus (translated from human by orthology)

Regulation collected from pathway and interaction resources:
Binding partners, no direction known: Fcer1g [HuRI, KEGG]; Nkg7 [HuRI, IntAct; PMID 32296183]

Target: Clec4e
Identifier: Q9R0Q8
Protein name: C-type lectin domain family 4 member E